A KEGG organism pathway
Organism: Oceanobacillus kimchii (Prokaryotes > Bacteria > Bacilli > Oceanobacillus)
The steps and any description are KEGG's general ones. This genome's genes are matched to them by orthology.
Only part of this genome's gene assignments is listed here.

## Reaction sequence 1
1) L-Serine <=> O-Acetyl-L-serine. L-Serine + Acetyl-CoA <=> O-Acetyl-L-serine + CoA (R00586, EC 2.3.1.30). Catalysed by serine O-acetyltransferase: cysE (ACN6MR_18835).
2) O-Acetyl-L-serine + Hydrogen sulfide => L-Cysteine. O-Acetyl-L-serine + Hydrogen sulfide <=> L-Cysteine + Acetate (R00897, EC 2.5.1.47). Catalysed by cysteine synthase: cysK (ACN6MR_08480), cysK (ACN6MR_18690).

## Further reactions
  L-Methionine => S-Adenosyl-L-methionine. Orthophosphate + Diphosphate + S-Adenosyl-L-methionine <=> ATP + L-Methionine + H2O (R00177, EC 2.5.1.6). Catalysed by S-adenosylmethionine synthetase: metK (ACN6MR_11680).
  S-Adenosyl-L-methionine => S-Adenosylmethioninamine. S-Adenosyl-L-methionine + H+ <=> S-Adenosylmethioninamine + CO2 (R00178, EC 4.1.1.50). Catalysed by S-adenosylmethionine decarboxylase: speD (ACN6MR_04440).
  5'-Methylthioadenosine => 5-Methylthio-D-ribose. 5'-Methylthioadenosine + H2O <=> Adenine + 5-Methylthio-D-ribose (R01401, EC 3.2.2.9). Catalysed by adenosylhomocysteine nucleosidase: mtnN (ACN6MR_10025).
  4-Phospho-L-aspartate => L-Aspartate 4-semialdehyde. L-Aspartate 4-semialdehyde + Orthophosphate + NADP+ <=> 4-Phospho-L-aspartate + NADPH + H+ (R02291, EC 1.2.1.11). Catalysed by aspartate-semialdehyde dehydrogenase: asd (ACN6MR_07975).
  L-Homoserine <=> O-Succinyl-L-homoserine. Succinyl-CoA + L-Homoserine <=> CoA + O-Succinyl-L-homoserine (R01777, EC 2.3.1.46). Catalysed by homoserine O-succinyltransferase/O-acetyltransferase: metA (ACN6MR_01320).
  L-Homoserine => O-Phospho-L-homoserine. ATP + L-Homoserine <=> ADP + O-Phospho-L-homoserine (R01771, EC 2.7.1.39). Catalysed by homoserine kinase: thrB (ACN6MR_01485).
  S-Adenosyl-L-homocysteine => S-Ribosyl-L-homocysteine. S-Adenosyl-L-homocysteine + H2O <=> S-Ribosyl-L-homocysteine + Adenine (R00194, EC 3.2.2.9). Catalysed by adenosylhomocysteine nucleosidase: mtnN.
  L-Homoserine => O-Acetyl-L-homoserine. Acetyl-CoA + L-Homoserine <=> CoA + O-Acetyl-L-homoserine (R01776, EC 2.3.1.31). Catalysed by homoserine O-succinyltransferase/O-acetyltransferase: metA.
  3-Sulfino-L-alanine => 3-Sulfinylpyruvate. 3-Sulfino-L-alanine + 2-Oxoglutarate <=> 3-Sulfinylpyruvate + L-Glutamate (R02619, EC 2.6.1.1). Catalysed by aspartate aminotransferase: ACN6MR_08790.
  L-Cysteine <=> Mercaptopyruvate. L-Cysteine + 2-Oxoglutarate <=> Mercaptopyruvate + Glutamate (R00896, EC 2.6.1.1). Catalysed by aspartate aminotransferase: ACN6MR_08790.
  L-Cysteate <=> 3-Sulfopyruvate. L-Cysteate + 2-Oxoglutarate <=> 3-Sulfopyruvate + L-Glutamate (R02433, EC 2.6.1.1). Catalysed by aspartate aminotransferase: ACN6MR_08790.
  O-Phospho-L-serine => L-Cysteine. O-Phospho-L-serine + Hydrogen sulfide <=> L-Cysteine + Orthophosphate (R07274, EC 2.5.1.47). Catalysed by cysteine synthase: cysK.
  (2R)-3-Sulfolactate <=> 3-Sulfopyruvate. (2R)-3-Sulfolactate + NAD+ <=> 3-Sulfopyruvate + NADH + H+ (R07136, EC 1.1.1.37). Catalysed by malate dehydrogenase: mdh (ACN6MR_10900).

The pathway described above: Cysteine and methionine metabolism - Oceanobacillus kimchii
KEGG pathway okm00270
Class: Metabolism > Amino acid metabolism

Cysteine and methionine are sulfur-containing amino acids. Cysteine is synthesized from serine through different pathways in different organism groups. In bacteria and plants, cysteine is converted from serine (via acetylserine) by transfer of hydrogen sulfide. In animals, methionine-derived homocysteine is used as sulfur source and its condensation product with serine (cystathionine) is converted to cysteine. Cysteine is metabolized to pyruvate in multiple routes. Methionine is an essential amino acid, which animals cannot synthesize. In bacteria and plants, methionine is synthesized from aspartate. S-Adenosylmethionine (SAM), synthesized from methionine and ATP, is a methyl group donor in many important transfer reactions including DNA methylation for regulation of gene expression. SAM may also be used to regenerate methionine in the methionine salvage pathway.

## Modules complete in this genome
  Cysteine biosynthesis, serine => cysteine (M00021)
